GMP biosynthesis in Streptomyces ficellus

Class: Purine metabolism. Proteins placed by automatic annotation (unreviewed entries).

Sub-pathway: GMP from XMP (L-Gln route)
Step 1 of 1: GMP synthase (glutamine-hydrolyzing) (EC 6.3.5.2). Genes: guaA (EIZ62_12605, A0A6I6FIR4)
  XMP + L-glutamine + ATP + H2O = GMP + L-glutamate + AMP + diphosphate + 2 H(+) [RHEA:11680]
